L-alanine degradation via dehydrogenase pathway in Dyadobacter soli

Class: Amino-acid degradation. Proteins placed by automatic annotation (unreviewed entries).

Sub-pathway: NH(3) and pyruvate from L-alanine
Step 1 of 1: alanine dehydrogenase (EC 1.4.1.1). Genes: SAMN04487996_102201 (A0A1G6XMP3)
  L-alanine + NAD(+) + H2O = pyruvate + NH4(+) + NADH + H(+) [RHEA:18405]
